Organism: Puia dinghuensis. Proteins placed by automatic annotation (unreviewed entries).

Sub-pathway: alpha-ribazole from 5,6-dimethylbenzimidazole
Step 1 of 2: nicotinate-nucleotide--dimethylbenzimidazole phosphoribosyltransferase (EC 2.4.2.21). Genes: cobT (GCM10011511_34450, A0A8J2UEW1)
  5,6-dimethylbenzimidazole + nicotinate beta-D-ribonucleotide = alpha-ribazole 5'-phosphate + nicotinate + H(+) [RHEA:11196]

Pathway: alpha-ribazole biosynthesis (nucleoside biosynthesis) in Puia dinghuensis.
